D-glucarate degradation in Mycolicibacterium sediminis

Class: Carbohydrate acid metabolism. Proteins placed by automatic annotation (unreviewed entries).

Sub-pathway: 2,5-dioxopentanoate from D-glucarate
Step 2 of 2: 5-dehydro-4-deoxyglucarate dehydratase (EC 4.2.1.41). Genes: MSEDJ_03320 (A0A7I7QK15)
  5-dehydro-4-deoxy-D-glucarate + H(+) = 2,5-dioxopentanoate + CO2 + H2O [RHEA:24608]
